Organism: Danio rerio

Receptors in cell-cell communication lists:
nrxn1a (Neurexin-1a): listed by ConnectomeDB2025; inferred from the human pair; PMID 32434929
nrxn2a: listed by ConnectomeDB2025; inferred from the human pair; PMID 32434929
nrxn3a (Neurexin-3a): listed by ConnectomeDB2025; inferred from the human pair; PMID 32434929

Ligand: clstn3
Protein name: Calsyntenin-3